Gastric acid secretion - Peromyscus maniculatus bairdii (prairie deer mouse)
KEGG pathway pmav04971
Organism: Peromyscus maniculatus bairdii (prairie deer mouse) (Eukaryotes > Animals > Mammals > Rodents)
Genes are placed on KEGG's reference pathway by orthology. The organism may not use every step.
Only part of this genome's gene assignments is listed here.
Class: Organismal Systems > Digestive system

Interactions and regulation (reference wiring, genes placed by orthology)
* Key: -> activation, -| inhibition, => induced expression, =| repressed expression, --- binding, -+- dissociation, ..> indirect effect, -/- lost interaction, ... state change.
* Acetylcholine -> Chrm3
* Chrm3 -> Gnaq
* Gnaq -> Plcb3 group (Plcb3, Plcb2, Plcb4, Plcb1)
* Plcb3 group -> D-myo-Inositol 1,4,5-trisphosphate
* D-myo-Inositol 1,4,5-trisphosphate -> Itpr1/Itpr2
* Diacylglycerol -> Plcb3 group; Prkca/Prkcb/Prkcg
* Prkca/Prkcb/Prkcg -> Ezr (phosphorylation)
* Ezr --- Actg1/Actb/102919194 [ACTB_G1]
* Cckbr -> Gnaq
* Calcium cation -> Calm3 group (Calm3, Calm1, Calm2, Calml4, 102911961 [CALM], 102913850 [CALM])
* Calm3 group -> Camk2a group (Camk2a, Camk2d, Camk2b, Camk2g); Mylk3 group (Mylk3, Mylk, Mylk4, Mylk2)
* Sst -> Sstr2
* Sstr2 -> Gnai3 group (Gnai3, Gnai1, Gnai2, 121821210 [GNAI])
* Gnai3 group -| Adcy1 group (Adcy1, Adcy2, Adcy3, Adcy4, Adcy5, Adcy6, Adcy7, Adcy8, Adcy9)
* Adcy1 group -> 3',5'-Cyclic AMP
* 3',5'-Cyclic AMP -> Prkaca/Prkacb
* 3',5'-Cyclic AMP -> Kcne2/Kcnq1; Kcnj1/Kcnj2/Kcnj10 (indirect effect)
* Prkaca/Prkacb -> Ezr (phosphorylation)
* Histamine -> Hrh2

Genes
* Mylk3 (102907697): (RefSeq) myosin light chain kinase 3 isoform X1 [K00907; EC 2.7.11.18]
* Mylk (102914808): (RefSeq) myosin light chain kinase, smooth muscle isoform X2 [K00907; EC 2.7.11.18]
* Mylk4 (102918526): (RefSeq) myosin light chain kinase family member 4 isoform X1 [K00907; EC 2.7.11.18]
* Mylk2 (102919413): (RefSeq) myosin light chain kinase 2, skeletal\/cardiac muscle [K00907; EC 2.7.11.18]
* Atp1a2 (102904591): sodium/potassium-transporting ATPase subunit alpha-2 [K01539; EC 7.2.2.13]
* Atp1a4 (102905089): sodium/potassium-transporting ATPase subunit alpha-4 [K01539; EC 7.2.2.13]
* Atp1a3 (102915193): sodium/potassium-transporting ATPase subunit alpha-3 isoform X2 [K01539; EC 7.2.2.13]
* Atp1a1 (102919622): sodium/potassium-transporting ATPase subunit alpha-1 [K01539; EC 7.2.2.13]
* Atp1b1 (102913570): sodium/potassium-transporting ATPase subunit beta-1 [K01540]
* Atp1b2 (102921702): sodium/potassium-transporting ATPase subunit beta-2 [K01540]
* Atp1b4 (102925384): protein ATP1B4 [K01540]
* Atp4a (102924452): H+/K+-exchanging ATPase subunit alpha [K01542; EC 7.2.2.19]
* Atp4b (102912893): H+/K+-exchanging ATPase subunit beta [K01543; EC 7.2.2.19]
* Calm3 (102902744): (RefSeq) calmodulin-3 [K02183]
* Calm1 (102911036): (RefSeq) calmodulin-1 [K02183]
* 102911961: calmodulin-like protein 3 [K02183]
* 102913850: uncharacterized protein LOC102913850 [K02183]
* Calm2 (102921473): (RefSeq) calmodulin-2 isoform X3 [K02183]
* Calml4 (102928178): (RefSeq) calmodulin-like protein 4 isoform X2 [K02183]
* Prkca (102912068): (RefSeq) protein kinase C alpha type isoform X1 [K02677; EC 2.7.11.13]
* Chrm3 (102922162): muscarinic acetylcholine receptor M3 [K04131]
* Hrh2 (102918550): histamine receptor H2 [K04150]
* Cckbr (102907984): cholecystokinin B receptor [K04195]
* Sstr2 (102906864): somatostatin receptor 2 [K04218]
* Prkaca (102906259): (RefSeq) cAMP-dependent protein kinase catalytic subunit alpha isoform X1 [K04345; EC 2.7.11.11]
* Prkacb (102911827): (RefSeq) cAMP-dependent protein kinase catalytic subunit beta isoform X1 [K04345; EC 2.7.11.11]
* Camk2a (102913726): (RefSeq) calcium\/calmodulin-dependent protein kinase type II subunit alpha isoform X1 [K04515; EC 2.7.11.17]
* Camk2d (102914572): (RefSeq) calcium\/calmodulin-dependent protein kinase type II subunit delta isoform X2 [K04515; EC 2.7.11.17]
* Camk2b (102927777): (RefSeq) calcium\/calmodulin-dependent protein kinase type II subunit beta isoform X1 [K04515; EC 2.7.11.17]
* Camk2g (102928335): (RefSeq) calcium\/calmodulin-dependent protein kinase type II subunit gamma isoform X33 [K04515; EC 2.7.11.17]
* Gnai3 (102914228): guanine nucleotide-binding protein G(i) subunit alpha [K04630]
* Gnai1 (102926351): guanine nucleotide-binding protein G(i) subunit alpha [K04630]
* Gnai2 (102928816): guanine nucleotide-binding protein G(i) subunit alpha [K04630]
* 121821210: guanine nucleotide-binding protein G(i) subunit alpha [K04630]
* Gnaq (102910077): guanine nucleotide-binding protein G(q) subunit alpha [K04634]
* Kcne2 (102908886): potassium voltage-gated channel Isk-related subfamily E member 2 [K04896]
* Kcnk2 (102903154): potassium channel subfamily K member 2 [K04913]
* Kcnk10 (102927666): potassium channel subfamily K member 10 [K04920]
* Kcnq1 (102904108): potassium voltage-gated channel KQT-like subfamily member 1 [K04926]
* Itpr1 (102906226): inositol 1,4,5-triphosphate receptor type 1 [K04958]
* Itpr2 (102915286): inositol 1,4,5-triphosphate receptor type 2 [K04959]
* Kcnj1 (102919795): potassium inwardly-rectifying channel subfamily J member 1 [K04995]
* Kcnj2 (102908278): potassium inwardly-rectifying channel subfamily J member 2 [K04996]
* Kcnj10 (102903453): potassium inwardly-rectifying channel subfamily J member 10 [K05003]
* Cftr (102925633): cystic fibrosis transmembrane conductance regulator [K05031; EC 5.6.1.6]
* Sst (102920022): somatostatin [K05237]
* 102919194: LOW QUALITY PROTEIN: actin, cytoplasmic 2 [K05692]
* Actg1 (102921785): actin, cytoplasmic 2 [K05692]
* Actb (102927578): actin, cytoplasmic 1 [K05692]
* Slc9a1 (102905139): solute carrier family 9 (sodium/hydrogen exchanger), member 1 [K05742]
* Plcb3 (102908345): phosphatidylinositol phospholipase C, beta [K05858; EC 3.1.4.11]
* Plcb2 (102920318): phosphatidylinositol phospholipase C, beta [K05858; EC 3.1.4.11]
* Plcb4 (102921461): phosphatidylinositol phospholipase C, beta [K05858; EC 3.1.4.11]
* Plcb1 (102921769): phosphatidylinositol phospholipase C, beta [K05858; EC 3.1.4.11]
* Ezr (102913498): ezrin [K08007]
* Adcy1 (102907490): adenylate cyclase 1 [K08041; EC 4.6.1.1]
* Adcy2 (102910192): adenylate cyclase 2 [K08042; EC 4.6.1.1]
* Adcy3 (102929035): adenylate cyclase 3 [K08043; EC 4.6.1.1]
* Adcy4 (102916432): adenylate cyclase 4 [K08044; EC 4.6.1.1]
* Adcy5 (102925762): adenylate cyclase 5 [K08045; EC 4.6.1.1]
* Adcy6 (102911359): adenylate cyclase 6 [K08046; EC 4.6.1.1]
* Adcy7 (102912717): adenylate cyclase 7 [K08047; EC 4.6.1.1]
* Adcy8 (102916089): adenylate cyclase 8 [K08048; EC 4.6.1.1]
* Adcy9 (102903436): adenylate cyclase 9 [K08049; EC 4.6.1.1]
* Slc4a2 (102923793): solute carrier family 4 (anion exchanger), member 2 [K13855]
* Ca2 (102915327): carbonic anhydrase 2 [K18245; EC 4.2.1.1]
* Prkcb (102903918): (RefSeq) protein kinase C beta type isoform X2 [K19662; EC 2.7.11.13]
* Prkcg (102916546): (RefSeq) protein kinase C gamma type isoform X1 [K19663; EC 2.7.11.13]
